EMBL GEMs Streptomyces xiamenensis 318: Nucleotide Salvage Pathway
Organism: Streptomyces xiamenensis 318
99 reactions and 54 genes.
The model file names no subsystems; reactions are grouped by the subsystem or pathway that their identifiers have in BiGG, VMH, KEGG or MetaCyc, so a group may be only a fragment of its pathway.

1. 2',3'-cyclic-nucleotide phosphodiesterase (UMP) (periplasm) (23PDE2pp), EC 3.1.4.16
   2',3'-Cyclic UMP + H2O -> 3'-UMP + H+  (periplasm)
   Genes: SXIM_RS18545 [WP_030737324_1]

2. 3'-nucleotidase (UMP) (periplasm) (3NTD2pp), EC 3.1.3.6
   3'-UMP + H2O -> Phosphate + Uridine  (periplasm)
   Genes: SXIM_RS18545 [WP_030737324_1]

3. 2',3'-cyclic-nucleotide phosphodiesterase (CMP) (periplasm) (23PDE4pp), EC 3.1.4.16
   2',3'-Cyclic CMP + H2O -> 3'-cmp + H+  (periplasm)
   Genes: SXIM_RS18545 [WP_030737324_1]

4. 3'-nucleotidase (CMP) (periplasm) (3NTD4pp), EC 3.1.3.6
   3'-cmp + H2O -> Cytidine + Phosphate  (periplasm)
   Genes: SXIM_RS18545 [WP_030737324_1]

5. 2',3'-cyclic-nucleotide phosphodiesterase (AMP) (periplasm) (23PDE7pp), EC 3.1.4.16
   2',3'-Cyclic AMP + H2O -> 3'-AMP + H+  (periplasm)
   Genes: SXIM_RS18545 [WP_030737324_1]

6. 3'-nucleotidase (AMP) (periplasm) (3NTD7pp), EC 3.1.3.6
   3'-AMP + H2O -> Adenosine + Phosphate  (periplasm)
   Genes: SXIM_RS18545 [WP_030737324_1]

7. 2',3'-cyclic-nucleotide phosphodiesterase (GMP) (periplasm) (23PDE9pp), EC 3.1.4.16
   2',3'-Cyclic GMP + H2O -> 3'-GMP + H+  (periplasm)
   Genes: SXIM_RS18545 [WP_030737324_1]

8. 3'-nucleotidase (GMP) (periplasm) (3NTD9pp), EC 3.1.3.6
   3'-GMP + H2O -> Guanosine + Phosphate  (periplasm)
   Genes: SXIM_RS18545 [WP_030737324_1]

9. Adenylate kinase (ADK1), EC 2.7.4.3
   AMP + ATP <-> 2 ADP  (cytosol)
   Genes: SXIM_RS10165 [WP_030736256_1]

10. Adentylate kinase (GTP) (ADK3), EC 2.7.4.4
   AMP + GTP <-> ADP + GDP  (cytosol)
   Genes: SXIM_RS10165 [WP_030736256_1]

11. Adenylate cyclase (ADNCYC), EC 4.6.1.1
   ATP -> CAMP + Diphosphate  (cytosol)
   Genes: SXIM_RS17520 [WP_046724647_1] or SXIM_RS23080 [WP_046725028_1]

12. 3',5'-cyclic-nucleotide phosphodiesterase (PDE1), EC 3.1.4.53
   CAMP + H2O -> AMP + H+  (cytosol)
   Genes: WP_046723230.1

13. ATP amine hydrolysis (spontaneous) (ATPHs), EC 3.5.4.18
   ATP + H+ + H2O -> ITP + Ammonium  (cytosol)
   Genes: none (spontaneous)

14. Adentylate kinase (ITP) (ADK4)
   AMP + ITP <-> ADP + IDP  (cytosol)
   Genes: SXIM_RS10165 [WP_030736256_1]

15. Nucleoside-triphosphatase (ITP) (NTP10), EC 3.6.1.5
   H2O + ITP -> H+ + IDP + Phosphate  (cytosol)
   Genes: rsgA [WP_030737131_1]

16. Nucleoside triphosphate pyrophosphorylase (itp) (NTPP9), EC 3.6.1.8
   H2O + ITP -> H+ + IMP + Diphosphate  (cytosol)
   Genes: SXIM_RS09390 [WP_046723605_1] or rdgB [WP_046724764_1]

17. Cytosine deaminase (CSND), EC 3.5.4.1
   Cytosine + H+ + H2O -> Ammonium + Uracil  (cytosol)
   Genes: tadA [WP_078635472_1]

18. Uracil phosphoribosyltransferase (UPPRT), EC 2.4.2.9
   5-Phospho-alpha-D-ribose 1-diphosphate + Uracil -> Diphosphate + UMP  (cytosol)
   Genes: pyrR [WP_030727069_1] or upp [WP_030732306_1]

19. 5'-nucleotidase (UMP) (NTD2), EC 3.1.3.5
   H2O + UMP -> Phosphate + Uridine  (cytosol)
   Genes: SXIM_RS23730 [WP_030730876_1] or SXIM_RS18545 [WP_030737324_1] or WP_046725447.1

20. UMP kinase (UMPK), EC 2.7.4.4
   ATP + UMP <-> ADP + UDP  (cytosol)
   Genes: pyrH [WP_030738299_1] or cmk [WP_046722939_1]

21. Cytidylate kinase (CMP) (CYTK1), EC 2.7.4.25
   ATP + CMP <-> ADP + CDP  (cytosol)
   Genes: cmk [WP_046722939_1]

22. Nucleoside-diphosphate kinase (ATP:CDP) (NDPK3), EC 2.7.4.6
   ATP + CDP <-> ADP + CTP  (cytosol)
   Genes: ndk [WP_030725646_1]

23. Nucleoside-triphosphatase (CTP) (NTP5), EC 3.6.1.5
   CTP + H2O -> CDP + H+ + Phosphate  (cytosol)
   Genes: rsgA [WP_030737131_1]

24. Ribonucleoside-diphosphate reductase (CDP) (RNDR3), EC 1.17.4.1
   CDP + Reduced thioredoxin -> DCDP + H2O + Oxidized thioredoxin  (cytosol)
   Genes: SXIM_RS22560 [WP_046724993_1] or WP_078846908.1 or (WP_030733342.1 and SXIM_RS19720 [WP_030733345_1])

25. Cytidylate kinase (dCMP) (CYTK2), EC 2.7.4.25
   ATP + DCMP <-> ADP + DCDP  (cytosol)
   Genes: cmk [WP_046722939_1]

26. Nucleoside-diphosphate kinase (ATP:dCDP) (NDPK7), EC 2.7.4.6
   ATP + DCDP <-> ADP + DCTP  (cytosol)
   Genes: ndk [WP_030725646_1]

27. DCTP deaminase (DCTPD), EC 3.5.4.13
   DCTP + H+ + H2O -> DUTP + Ammonium  (cytosol)
   Genes: dcd [WP_030733001_1]

28. DUTP diphosphatase (DUTPDP), EC 3.6.1.23
   DUTP + H2O -> DUMP + H+ + Diphosphate  (cytosol)
   Genes: WP_030730326.1 or SXIM_RS04790 [WP_030734190_1]

29. 5'-nucleotidase (dUMP) (NTD1), EC 3.1.3.89
   DUMP + H2O -> Deoxyuridine + Phosphate  (cytosol)
   Genes: SXIM_RS23730 [WP_030730876_1] or SXIM_RS18545 [WP_030737324_1] or WP_046725447.1

30. Deoxyuridine kinase (ATP:Deoxyuridine) (DURIK1), EC 2.7.1.21
   ATP + Deoxyuridine -> ADP + DUMP + H+  (cytosol)
   Genes: SXIM_RS22670 [WP_030730290_1]

31. Nucleoside-diphosphate kinase (ATP:dUDP) (NDPK6), EC 2.7.4.6
   ATP + DUDP <-> ADP + DUTP  (cytosol)
   Genes: ndk [WP_030725646_1]

32. Nucleoside triphosphate pyrophosphorylase (dctp) (NTPP3), EC 3.6.1.65
   DCTP + H2O -> DCMP + H+ + Diphosphate  (cytosol)
   Genes: SXIM_RS15430 [WP_030729672_1] or SXIM_RS19810 [WP_030733394_1] or SXIM_RS04790 [WP_030734190_1] or SXIM_RS00560 [WP_030738552_1] or SXIM_RS09390 [WP_046723605_1]

33. 5'-nucleotidase (dCMP) (NTD3), EC 3.1.3.89
   DCMP + H2O -> Deoxycytidine + Phosphate  (cytosol)
   Genes: SXIM_RS18545 [WP_030737324_1]

34. Deoxycytidine deaminase (DCYTD), EC 3.5.4.5
   Deoxycytidine + H+ + H2O -> Deoxyuridine + Ammonium  (cytosol)

35. Nucleoside triphosphate pyrophosphorylase (ctp) (NTPP4), EC 3.6.1.8
   CTP + H2O -> CMP + H+ + Diphosphate  (cytosol)
   Genes: SXIM_RS15430 [WP_030729672_1] or SXIM_RS19810 [WP_030733394_1] or SXIM_RS00560 [WP_030738552_1] or SXIM_RS09390 [WP_046723605_1]

36. Diguanylate cyclase (DGUNC)
   2 GTP -> 2 Diphosphate + Cyclic diguanosine monophosphate  (cytosol)
   Genes: SXIM_RS17530 [WP_030728582_1] or phoR [WP_030729633_1] or SXIM_RS26110 [WP_030737581_1] or SXIM_RS06725 [WP_046723266_1] or SXIM_RS25030 [WP_046725179_1] or SXIM_RS26395 [WP_046725277_1] or WP_046725954.1 or SXIM_RS19525 [WP_078846984_1]

37. GTP diphosphohydrolase (GTPH1), EC 3.6.1.5
   GTP + 2 H2O -> GMP + 2 H+ + 2 Phosphate  (cytosol)
   Genes: SXIM_RS01810 [WP_046722742_1]

38. Guanylate kinase (GMP:ATP) (GK1), EC 2.7.4.8
   ATP + GMP <-> ADP + GDP  (cytosol)
   Genes: gmk [WP_030727044_1]

39. 5'-nucleotidase (GMP) (NTD9), EC 3.1.3.5
   GMP + H2O -> Guanosine + Phosphate  (cytosol)
   Genes: SXIM_RS18545 [WP_030737324_1]

40. Purine-nucleoside phosphorylase (Guanosine) (PUNP3), EC 2.4.2.15
   Guanosine + Phosphate <-> Guanine + Alpha-D-Ribose 1-phosphate  (cytosol)
   Genes: SXIM_RS17445 [WP_030728624_1]

41. Guanine phosphoribosyltransferase (GUAPRT), EC 2.4.2.8
   Guanine + 5-Phospho-alpha-D-ribose 1-diphosphate -> GMP + Diphosphate  (cytosol)
   Genes: SXIM_RS01815 [WP_030727142_1]

42. Purine-nucleoside phosphorylase (Deoxyguanosine) (PUNP4), EC 2.4.2.4
   Deoxyguanosine + Phosphate <-> 2-Deoxy-D-ribose 1-phosphate + Guanine  (cytosol)
   Genes: SXIM_RS17445 [WP_030728624_1]

43. Purine-nucleoside phosphorylase (Deoxyadenosine) (PUNP2), EC 2.4.2.1
   Deoxyadenosine + Phosphate <-> 2-Deoxy-D-ribose 1-phosphate + Adenine  (cytosol)
   Genes: SXIM_RS17445 [WP_030728624_1]

44. Purine-nucleoside phosphorylase (Deoxyinosine) (PUNP6), EC 2.4.2.4
   Deoxyinosine + Phosphate <-> 2-Deoxy-D-ribose 1-phosphate + Hypoxanthine  (cytosol)
   Genes: SXIM_RS17445 [WP_030728624_1]

45. Thymidine phosphorylase (TMDPP), EC 2.4.2.4
   Phosphate + Thymidine <-> 2-Deoxy-D-ribose 1-phosphate + Thymine  (cytosol)
   Genes: SXIM_RS17225 [WP_030728736_1]

46. Hypoxanthine dehydrogenase (HXAND), EC 1.17.1.4
   H2O + Hypoxanthine + NAD+ -> H+ + NADH + Xanthine  (cytosol)
   Genes: pucD [WP_046725037_1] or SXIM_RS23280 [WP_046725038_1]

47. Purine-nucleoside phosphorylase (Xanthosine) (PUNP7), EC 2.4.2.1
   Phosphate + Xanthosine <-> Alpha-D-Ribose 1-phosphate + Xanthine  (cytosol)
   Genes: SXIM_RS17445 [WP_030728624_1]

48. Purine-nucleoside phosphorylase (Adenosine) (PUNP1), EC 2.4.2.1
   Adenosine + Phosphate <-> Adenine + Alpha-D-Ribose 1-phosphate  (cytosol)
   Genes: SXIM_RS17445 [WP_030728624_1]

49. Adenine phosphoribosyltransferase (ADPT), EC 2.4.2.8
   Adenine + 5-Phospho-alpha-D-ribose 1-diphosphate -> AMP + Diphosphate  (cytosol)
   Genes: SXIM_RS01815 [WP_030727142_1]

50. Purine-nucleoside phosphorylase (Inosine) (PUNP5), EC 2.4.2.15
   Inosine + Phosphate <-> Hypoxanthine + Alpha-D-Ribose 1-phosphate  (cytosol)
   Genes: SXIM_RS17445 [WP_030728624_1]

51. Hypoxanthine phosphoribosyltransferase (Hypoxanthine) (HXPRT), EC 2.4.2.8
   Hypoxanthine + 5-Phospho-alpha-D-ribose 1-diphosphate -> IMP + Diphosphate  (cytosol)
   Genes: hpt [WP_030735016_1]

52. Xanthine dehydrogenase (XAND), EC 1.17.1.4
   H2O + NAD+ + Xanthine -> H+ + NADH + Urate  (cytosol)
   Genes: pucD [WP_046725037_1] or SXIM_RS23280 [WP_046725038_1]

53. GTP amine hydrolysis (spontaneous) (GTPHs)
   GTP + H+ + H2O -> Ammonium + XTP  (cytosol)
   Genes: none (spontaneous)

54. Nucleoside triphosphate pyrophosphorylase (xtp) (NTPP11), EC 3.6.1.66
   H2O + XTP -> H+ + Diphosphate + Xanthosine 5'-phosphate  (cytosol)
   Genes: rdgB [WP_046724764_1]

55. 5'-nucleotidase (XMP) (NTD10), EC 3.1.3.5
   H2O + Xanthosine 5'-phosphate -> Phosphate + Xanthosine  (cytosol)
   Genes: SXIM_RS18545 [WP_030737324_1]

56. Guanylate cyclase (GUACYC), EC 4.6.1.2
   GTP -> 3',5'-Cyclic GMP + Diphosphate  (cytosol)
   Genes: SXIM_RS23080 [WP_046725028_1]

57. 3',5'-cyclic-nucleotide phosphodiesterase (PDE4), EC 3.1.4.35
   3',5'-Cyclic GMP + H2O -> GMP + H+  (cytosol)
   Genes: WP_046723230.1

58. Linear diguanylate phosphodiesterase (LDGUNPD)
   H2O + 5-Phosphoguanylyl(3->5)guanosine -> 2 GMP + H+  (cytosol)

59. Nucleoside-diphosphate kinase (ATP:GDP) (NDPK1), EC 2.7.4.6
   ATP + GDP <-> ADP + GTP  (cytosol)
   Genes: ndk [WP_030725646_1]

60. Nucleoside-diphosphate kinase (ATP:UDP) (NDPK2), EC 2.7.4.6
   ATP + UDP <-> ADP + UTP  (cytosol)
   Genes: ndk [WP_030725646_1]

61. Nucleoside triphosphate pyrophosphorylase (utp) (NTPP8), EC 3.6.1.8
   H2O + UTP -> H+ + Diphosphate + UMP  (cytosol)
   Genes: SXIM_RS09390 [WP_046723605_1]

62. Nicotinate-nucleotide adenylyltransferase (NNATr), EC 2.7.7.18
   ATP + H+ + Nicotinate D-ribonucleotide <-> Deamino-NAD+ + Diphosphate  (cytosol)
   Genes: nadD [WP_078846860_1]

63. 5'-nucleotidase (XMP) (NTD10pp), EC 3.1.3.5
   H2O + Xanthosine 5'-phosphate -> Phosphate + Xanthosine  (periplasm)
   Genes: SXIM_RS15415 [WP_030729680_1]

64. 5'-nucleotidase (IMP) (NTD11pp), EC 3.1.3.5
   H2O + IMP -> Inosine + Phosphate  (periplasm)
   Genes: SXIM_RS15415 [WP_030729680_1]

65. 5'-nucleotidase (UMP) (NTD2pp), EC 3.1.3.5
   H2O + UMP -> Phosphate + Uridine  (periplasm)
   Genes: SXIM_RS15415 [WP_030729680_1]

66. 5'-nucleotidase (dCMP) (NTD3pp), EC 3.1.3.89
   DCMP + H2O -> Deoxycytidine + Phosphate  (periplasm)
   Genes: SXIM_RS15415 [WP_030729680_1]

67. 5'-nucleotidase (CMP) (NTD4), EC 3.1.3.91
   CMP + H2O -> Cytidine + Phosphate  (cytosol)
   Genes: SXIM_RS18545 [WP_030737324_1]

68. Cytidine deaminase (CYTD), EC 3.5.4.5
   Cytidine + H+ + H2O -> Ammonium + Uridine  (cytosol)
   Genes: SXIM_RS17220 [WP_030728742_1]

69. 5'-nucleotidase (CMP) (NTD4pp), EC 3.1.3.91
   CMP + H2O -> Cytidine + Phosphate  (periplasm)
   Genes: SXIM_RS15415 [WP_030729680_1]

70. 5'-nucleotidase (dTMP) (NTD5pp), EC 3.1.3.89
   DTMP + H2O -> Phosphate + Thymidine  (periplasm)
   Genes: SXIM_RS15415 [WP_030729680_1]

71. 5'-nucleotidase (dAMP) (NTD6pp), EC 3.1.3.89
   DAMP + H2O -> Deoxyadenosine + Phosphate  (periplasm)
   Genes: SXIM_RS15415 [WP_030729680_1]

72. 5'-nucleotidase (AMP) (NTD7), EC 3.1.3.5
   AMP + H2O -> Adenosine + Phosphate  (cytosol)
   Genes: SXIM_RS18545 [WP_030737324_1]

73. Adenosine deaminase (ADA), EC 3.5.4.4
   Adenosine + H+ + H2O -> Inosine + Ammonium  (cytosol)
   Genes: SXIM_RS17320 [WP_030728688_1] or WP_078635855.1

74. Adenosine kinase (ADNK1), EC 2.7.1.74
   Adenosine + ATP -> ADP + AMP + H+  (cytosol)
   Genes: SXIM_RS05345 [WP_030734540_1] or SXIM_RS10165 [WP_030736256_1]

75. 5'-nucleotidase (AMP) (NTD7pp), EC 3.1.3.5
   AMP + H2O -> Adenosine + Phosphate  (periplasm)
   Genes: SXIM_RS15415 [WP_030729680_1]

76. 5'-nucleotidase (dGMP) (NTD8pp), EC 3.1.3.89
   DGMP + H2O -> Deoxyguanosine + Phosphate  (periplasm)
   Genes: SXIM_RS15415 [WP_030729680_1]

77. 5'-nucleotidase (GMP) (NTD9pp), EC 3.1.3.5
   GMP + H2O -> Guanosine + Phosphate  (periplasm)
   Genes: SXIM_RS15415 [WP_030729680_1]

78. Nucleoside-triphosphatase (GTP) (NTP3), EC 3.6.5.6
   GTP + H2O -> GDP + H+ + Phosphate  (cytosol)
   Genes: rsgA [WP_030737131_1]

79. Nucleoside triphosphate pyrophosphorylase (gtp) (NTPP2), EC 3.6.1.8
   GTP + H2O -> GMP + H+ + Diphosphate  (cytosol)
   Genes: SXIM_RS09390 [WP_046723605_1] or SXIM_RS09815 [WP_046725558_1] or WP_046725901.1

80. Nucleoside triphosphate pyrophosphorylase (atp) (NTPP6), EC 3.6.1.8
   ATP + H2O -> AMP + H+ + Diphosphate  (cytosol)
   Genes: SXIM_RS09390 [WP_046723605_1]

81. Nucleoside triphosphate tripolyhydrolase (NTPTP2)
   GTP + H2O -> Guanosine + Inorganic triphosphate  (cytosol)
   Genes: SXIM_RS06960 [WP_030726019_1]

82. Ribonucleoside-diphosphate reductase (ADP) (RNDR1), EC 1.17.4.1
   ADP + Reduced thioredoxin -> DADP + H2O + Oxidized thioredoxin  (cytosol)
   Genes: SXIM_RS22560 [WP_046724993_1] or WP_078846908.1 or (WP_030733342.1 and SXIM_RS19720 [WP_030733345_1])

83. Deoxyadenylate kinase (DADK), EC 2.7.4.3
   ATP + DAMP <-> ADP + DADP  (cytosol)
   Genes: SXIM_RS10165 [WP_030736256_1] or WP_046724102.1

84. Nucleoside-diphosphate kinase (ATP:dADP) (NDPK8), EC 2.7.4.6
   ATP + DADP <-> ADP + DATP  (cytosol)
   Genes: ndk [WP_030725646_1]

85. Nucleoside triphosphate pyrophosphorylase (datp) (NTPP5), EC 3.6.1.19
   DATP + H2O -> DAMP + H+ + Diphosphate  (cytosol)
   Genes: SXIM_RS19810 [WP_030733394_1] or SXIM_RS09390 [WP_046723605_1]

86. 5'-nucleotidase (dAMP) (NTD6), EC 3.1.3.89
   DAMP + H2O -> Deoxyadenosine + Phosphate  (cytosol)
   Genes: SXIM_RS18545 [WP_030737324_1]

87. Deoxyadenosine deaminase (DADA), EC 3.5.4.4
   Deoxyadenosine + H+ + H2O -> Deoxyinosine + Ammonium  (cytosol)
   Genes: WP_078635855.1

88. Ribonucleoside-diphosphate reductase (GDP) (RNDR2), EC 1.17.4.1
   GDP + Reduced thioredoxin -> DGDP + H2O + Oxidized thioredoxin  (cytosol)
   Genes: SXIM_RS22560 [WP_046724993_1] or WP_078846908.1 or (WP_030733342.1 and SXIM_RS19720 [WP_030733345_1])

89. Deoxyguanylate kinase (dGMP:ATP) (DGK1), EC 2.7.4.8
   ATP + DGMP <-> ADP + DGDP  (cytosol)
   Genes: gmk [WP_030727044_1]

90. Nucleoside-diphosphate kinase (ATP:dGDP) (NDPK5), EC 2.7.4.6
   ATP + DGDP <-> ADP + DGTP  (cytosol)
   Genes: ndk [WP_030725646_1]

91. Nucleoside triphosphate pyrophosphorylase (dgtp) (NTPP1), EC 3.6.1.19
   DGTP + H2O -> DGMP + H+ + Diphosphate  (cytosol)
   Genes: SXIM_RS09390 [WP_046723605_1] or SXIM_RS09815 [WP_046725558_1] or WP_046725901.1

92. 5'-nucleotidase (dGMP) (NTD8), EC 3.1.3.89
   DGMP + H2O -> Deoxyguanosine + Phosphate  (cytosol)
   Genes: SXIM_RS18545 [WP_030737324_1]

93. Nucleoside triphosphate tripolyhydrolase (NTPTP1), EC 3.1.5.1
   DGTP + H2O -> Deoxyguanosine + Inorganic triphosphate  (cytosol)
   Genes: SXIM_RS06960 [WP_030726019_1]

94. Ribonucleoside-diphosphate reductase (UDP) (RNDR4), EC 1.17.4.1
   Reduced thioredoxin + UDP -> DUDP + H2O + Oxidized thioredoxin  (cytosol)
   Genes: SXIM_RS22560 [WP_046724993_1] or WP_078846908.1 or (WP_030733342.1 and SXIM_RS19720 [WP_030733345_1])

95. DTMP kinase (DTMPK), EC 2.7.4.9
   ATP + DTMP <-> ADP + DTDP  (cytosol)
   Genes: tmk [WP_030735349_1]

96. Nucleoside-diphosphate kinase (ATP:dTDP) (NDPK4), EC 2.7.4.6
   ATP + DTDP <-> ADP + DTTP  (cytosol)
   Genes: ndk [WP_030725646_1]

97. Nucleoside triphosphate pyrophosphorylase (dttp) (NTPP7), EC 3.6.1.19
   DTTP + H2O -> DTMP + H+ + Diphosphate  (cytosol)
   Genes: SXIM_RS04790 [WP_030734190_1] or SXIM_RS09390 [WP_046723605_1]

98. 5'-nucleotidase (dTMP) (NTD5), EC 3.1.3.89
   DTMP + H2O -> Phosphate + Thymidine  (cytosol)
   Genes: SXIM_RS23730 [WP_030730876_1] or SXIM_RS18545 [WP_030737324_1] or WP_046725447.1

99. Thymidine kinase (ATP:thymidine) (TMDK1), EC 2.7.1.21
   ATP + Thymidine -> ADP + DTMP + H+  (cytosol)
   Genes: SXIM_RS22670 [WP_030730290_1]